One subsystem of AGORA2 Citrobacter koseri FDAARGOS 164, a genome-scale metabolic model of Citrobacter koseri FDAARGOS 164, version 2.01: 11 reactions and 13 genes.

reaction | equation | compartment | EC | gene rule | PMID
3-deoxy-D-arabino-heptulosonate 7-phosphate synthetase | D-Erythrose 4-phosphate + H2O + Phosphoenolpyruvate -> 2-Dehydro-3-deoxy-D-arabino-heptonate 7-phosphate + phosphate | cytosol | 4.1.2.15 | unknown gene and (Citrobacter_koseri_FDAARGOS_164__.RAST.CDS.3700 or Citrobacter_koseri_FDAARGOS_164__.RAST.CDS.534 or Citrobacter_koseri_FDAARGOS_164__.RAST.CDS.3152) and unknown gene | -
3-dehydroquinate synthase | 2-Dehydro-3-deoxy-D-arabino-heptonate 7-phosphate -> 3-Dehydroquinate + phosphate | cytosol | 4.2.3.4 | Citrobacter_koseri_FDAARGOS_164__.RAST.CDS.1296 | -
3-dehydroquinate dehydratase, irreversible | 3-Dehydroquinate -> 3-Dehydroshikimate + H2O | cytosol | 4.2.1.10 | Citrobacter_koseri_FDAARGOS_164__.RAST.CDS.1174 | -
shikimate dehydrogenase | 3-Dehydroshikimate + H+ + NADPH <-> NADP+ + Shikimate | cytosol | 1.1.1.25 | Citrobacter_koseri_FDAARGOS_164__.RAST.CDS.1195 | -
shikimate kinase | ATP + Shikimate -> ADP + H+ + Shikimate 5-phosphate | cytosol | 2.7.1.71 | Citrobacter_koseri_FDAARGOS_164__.RAST.CDS.1297 or Citrobacter_koseri_FDAARGOS_164__.RAST.CDS.2810 | -
3-phosphoshikimate 1-carboxyvinyltransferase | Phosphoenolpyruvate + Shikimate 5-phosphate <-> 5-O-(1-Carboxyvinyl)-3-phosphoshikimate + phosphate | cytosol | 2.5.1.19 | Citrobacter_koseri_FDAARGOS_164__.RAST.CDS.3392 | -
chorismate synthase | 5-O-(1-Carboxyvinyl)-3-phosphoshikimate -> chorismate + phosphate | cytosol | 4.2.3.5 | Citrobacter_koseri_FDAARGOS_164__.RAST.CDS.239 | -
chorismate mutase | chorismate -> Prephenate | cytosol | 5.4.99.5 | - | -
L-arogenate:2-oxoglutarate aminotransferase | L-Arogenate + Oxaloacetate <-> L-aspartate + Prephenate | cytosol | 2.6.1.57 | Citrobacter_koseri_FDAARGOS_164__.RAST.CDS.1963 | -
prephenate dehydratase | H+ + Prephenate -> CO2 + H2O + keto-phenylpyruvate | cytosol | 4.2.1.51 | Citrobacter_koseri_FDAARGOS_164__.RAST.CDS.532 | -
Phenylalanine Transaminase | 2-Oxoglutarate + L-phenylalanine <-> L-glutamate + keto-phenylpyruvate | cytosol | 2.6.1.1, 2.6.1.42, 2.6.1.5, 2.6.1.57, 2.6.1.58, 2.6.1.9 | Citrobacter_koseri_FDAARGOS_164__.RAST.CDS.1963 or (Citrobacter_koseri_FDAARGOS_164__.RAST.CDS.4603 and unknown gene) | -

Subsystem: Phenylalanine metabolism